# immunodeficiency 49

Organism: Mus musculus
Source: Rat Genome Database disease ontology annotations
Evidence codes: ISO sequence orthology

A T cell deficiency characterized by T cell lymphopenia, low T-cell receptor excision circles, impaired T-cell proliferative responses, dysmorphic facial features, hypotonia and severe global developmental delay that has material basis in heterozygous mutation in the BCL11B gene on chromosome 14q32.2.

Genes annotated directly (1):
- Bcl11b (B cell leukemia/lymphoma 11B): ISO from OMIM; ISO from ClinVar PMID:25741868

Identifier: DOID:0111979
Synonyms: IMD49; SCID, T CELL-NEGATIVE, B CELL-POSITIVE, NK CELL-POSITIVE, WITH INTELLECTUAL DISABILITY, SPASTICITY, AND CRANIOFACIAL ABNORMALITIES; severe combined immunodeficiency 49; severe combined immunodeficiency, T-cell-negative, B-cell-positive, NK-cell-positive, with intellectual disability, spasticity, and craniofacial abnormalities
Parent terms: is a autosomal dominant disease; is a T cell deficiency; is a severe combined immunodeficiency
